A KEGG organism pathway
Organism: Zerene cesonia (dogface butterfly) (Eukaryotes > Animals > Insects > Lepidoptera)
Projected from a reference pathway through KEGG orthologs, so not all of it need apply to this organism.

## Reaction sequence 1 (genes listed for only part of it)
(1) D-Glucose 1-phosphate => UDP-glucose. UTP + D-Glucose 1-phosphate <=> Diphosphate + UDP-glucose (R00289, EC 2.7.7.9). Catalysed by UTP--glucose-1-phosphate uridylyltransferase: UGP (119839129).
(2) UDP-glucose => UDP-glucuronate. UDP-glucose + H2O + 2 NAD+ <=> UDP-glucuronate + 2 NADH + 2 H+ (R00286, EC 1.1.1.22). Catalysed by UDPglucose 6-dehydrogenase: sgl (119838905).
(3) UDP-glucuronate <=> beta-D-Glucuronoside. UDP-glucuronate + ROH <=> UDP + beta-D-Glucuronoside (R01383, EC 2.4.1.17). Catalysed by glucuronosyltransferase: Ugt2 (119828626), UGT47A1 (119828671), 119828961, 119829173, 119829190, 119830807, 119830928, 119830977, 119831214, UGT44A1 (119833130), 119833131, UGT42A1 (119833132), 119833133, 119834219, UGT46A2 (119834407), 119835263, 119836590, 119836591, 119836592, 119836596, 119836597, 119836598, 119836599, 119836601, 119836602, 119836603, 119836606, 119836607, 119836608, 119836609, 119836612, 119836613, 119836614, 119836615, 119836616, 119836660, 119836661, 119836662, 119836663, 119836820, 119838886, 119838887, 119838888, 119838889, 119838974.
(4) beta-D-Glucuronoside => D-Glucuronate. H2O + beta-D-Glucuronoside <=> D-Glucuronate + Alcohol (R01478, EC 3.2.1.31). Catalysed by beta-glucuronidase: 119830687.
(5) D-Glucuronate <=> L-Gulonate. L-Gulonate + NADP+ <=> D-Glucuronate + NADPH + H+ (R01481, EC 1.1.1.2). Catalysed by alcohol dehydrogenase (NADP+): 119828455, 119828550.
(6) L-Gulonate <=> L-Gulono-1,4-lactone. L-Gulono-1,4-lactone + H2O <=> L-Gulonate (R02933, EC 3.1.1.17). Catalysed by gluconolactonase: 119828904, 119829167, 119829168, 119829169, 119833863.
(7) L-Gulono-1,4-lactone => Ascorbate. Reaction R03184 then R00647 or R10053. No gene is listed for this step.

## Further reactions
* myo-Inositol => D-Glucuronate. myo-Inositol + Oxygen <=> D-Glucuronate + H2O (R01184, EC 1.13.99.1). Catalysed by inositol oxygenase: 119834174, 119834447, 119835679.
* UDP-glucuronate => D-Glucuronate. UDP-glucuronate + H2O <=> UDP + D-Glucuronate (R08615, EC 2.4.1.17). Catalysed by glucuronosyltransferase: Ugt2, UGT47A1, 119828961, 119829173, 119829190, 119830807, 119830928, 119830977, 119831214, UGT44A1, 119833131, UGT42A1, 119833133, 119834219, UGT46A2, 119835263, 119836590, 119836591, 119836592, 119836596, 119836597, 119836598, 119836599, 119836601, 119836602, 119836603, 119836606, 119836607, 119836608, 119836609, 119836612, 119836613, 119836614, 119836615, 119836616, 119836660, 119836661, 119836662, 119836663, 119836820, 119838886, 119838887, 119838888, 119838889, 119838974.
* D-Glucuronolactone <=> D-Glucarate. D-Glucuronolactone + NAD+ + 2 H2O <=> D-Glucarate + NADH + H+ (R02957, EC 1.2.1.3). Catalysed by aldehyde dehydrogenase (NAD+): 119834169, 119834170, Aldh (119839577), 119840416, 119840434, 119840571; aldehyde dehydrogenase family 7 member A1: Aldh7A1 (119835078).
* 2,5-Dioxopentanoate <=> 2-Oxoglutarate. 2,5-Dioxopentanoate + NADP+ + H2O <=> 2-Oxoglutarate + NADPH + H+ (R00264, EC 1.2.1.3). Catalysed by aldehyde dehydrogenase (NAD+): 119834169, 119834170, Aldh, 119840416, 119840434, 119840571.

## Compounds on the reference map, across all species
Pyruvate; 2-Oxoglutarate; UDP-glucose; Ascorbate; GDP-mannose; myo-Inositol; UDP-glucuronate; D-Glucuronate; D-Arabinose; D-Xylulose 5-phosphate; L-Arabinose; D-Galacturonate; 2,5-Dioxopentanoate; L-Arabinonate; D-Tagaturonate; UDP-D-galacturonate; 3-Dehydro-L-gulonate; D-Arabinono-1,4-lactone; 5-Dehydro-4-deoxy-D-glucarate; 2-Dehydro-3-deoxy-L-arabinonate; L-Gulonate; D-Glucarate; D-Arabinonate; D-Galactarate; L-Gulono-1,4-lactone; Monodehydroascorbate; L-Ribulose 5-phosphate; L-Arabinono-1,4-lactone; L-Galactono-1,4-lactone; 2-Hydroxy-3-oxopropanoate; Threonate; L-Galactose; GDP-L-galactose; D-Glucuronolactone; beta-D-Glucuronoside; 3-Dehydro-L-threonate; L-xylo-Hexulonolactone; L-Xylulose 5-phosphate; 2-Dehydro-3-deoxy-D-xylonate; 2-Dehydro-3-deoxy-D-glucarate; 1-Phospho-alpha-D-galacturonate; (4R,5S)-4,5,6-Trihydroxy-2,3-dioxohexanoate; D-Glucuronate 1-phosphate; L-Xylonate; L-Lyxonate; Dehydroascorbate; Dehydro-D-arabinono-1,4-lactone; 3-Dehydro-L-gulonate 6-phosphate; L-Gulose; L-Gulose 1-phosphate; GDP-L-gulose; beta-L-Galactose 1-phosphate; L-Galactonate; L-Ascorbate 6-phosphate; D-Galactaro-1,5-lactone; D-Galactaro-1,4-lactone; L-Galactono-1,5-lactone

The pathway described above: Ascorbate and aldarate metabolism - Zerene cesonia (dogface butterfly)
KEGG pathway zce00053
Class: Metabolism > Carbohydrate metabolism

## Related pathways
* Citrate cycle (TCA cycle); Pentose and glucuronate interconversions; Fructose and mannose metabolism; Amino sugar and nucleotide sugar metabolism; Glyoxylate and dicarboxylate metabolism
